Pentose and glucuronate interconversions - Gimesia aquarii
KEGG pathway gaw00040
Organism: Gimesia aquarii (Prokaryotes > Bacteria > Planctomycetota > Gimesia)
Projected from a reference pathway through KEGG orthologs, so not all of it need apply to this organism.
Only part of this genome's gene assignments is listed here.
Class: Metabolism > Carbohydrate metabolism

[Reactions]
  UDP-glucose <=> UDP-glucuronate. UDP-glucose + H2O + 2 NAD+ <=> UDP-glucuronate + 2 NADH + 2 H+ (R00286, EC 1.1.1.22). Catalysed by UDPglucose 6-dehydrogenase: tuaD (V144x_33960).
  D-Xylulose <=> D-Xylulose 5-phosphate. ATP + D-Xylulose <=> ADP + D-Xylulose 5-phosphate (R01639, EC 2.7.1.17). Catalysed by xylulokinase: xylB (V144x_12100).
  D-Glucuronate <=> D-Fructuronate (R01482, EC 5.3.1.12). Catalysed by glucuronate isomerase: uxaC (V144x_45950).
  D-Galacturonate <=> D-Tagaturonate (R01983, EC 5.3.1.12). Catalysed by glucuronate isomerase: uxaC.
  L-Xylulose <=> L-Xylulose 1-phosphate. ATP + L-Xylulose <=> ADP + L-Xylulose 1-phosphate (R01902, EC 2.7.1.5). Catalysed by rhamnulokinase: rhaB (V144x_25690).
  2,5-Dioxopentanoate => 2-Oxoglutarate. 2,5-Dioxopentanoate + NADP+ + H2O <=> 2-Oxoglutarate + NADPH + H+ (R00264, EC 1.2.1.26). Catalysed by 2,5-dioxopentanoate dehydrogenase: aldH (V144x_26690).
  D-Xylose <=> D-Xylulose (R01432, EC 5.3.1.5). Catalysed by xylose isomerase: xylA (V144x_16710).
  D-Ribulose 5-phosphate <=> D-Xylulose 5-phosphate (R01529, EC 5.1.3.1). Catalysed by ribulose-phosphate 3-epimerase: rpe (V144x_33590).
  D-Ribulose 1-phosphate <=> Glycerone phosphate + Glycolaldehyde (R12696, EC 4.1.2.17). Catalysed by L-fuculose-phosphate aldolase: mtnB (V144x_11460).
